# Histidine metabolism - Coprococcus sp. ART55/1
KEGG pathway coo00340
Organism: Coprococcus sp. ART55/1 (Prokaryotes > Bacteria > Clostridia > Coprococcus)
Projected from a reference pathway through KEGG orthologs, so not all of it need apply to this organism.
Class: Metabolism > Amino acid metabolism

[Histidine biosynthesis, PRPP => histidine (module M00026, partly present)]
Step 1: 5-Phospho-alpha-D-ribose 1-diphosphate <=> 1-(5-Phospho-D-ribosyl)-ATP. Reaction R01071. No gene is listed for this step.
Step 2: 1-(5-Phospho-D-ribosyl)-ATP => Phosphoribosyl-AMP. 1-(5-Phospho-D-ribosyl)-ATP + H2O <=> Phosphoribosyl-AMP + Diphosphate (R04035, EC 3.6.1.31). Catalysed by phosphoribosyl-AMP cyclohydrolase / phosphoribosyl-ATP pyrophosphohydrolase: CCU_26180.
Step 3: Phosphoribosyl-AMP => 5-(5-Phospho-D-ribosylaminoformimino)-1-(5-phosphoribosyl)-imidazole-4-carboxamide. Phosphoribosyl-AMP + H2O <=> 5-(5-Phospho-D-ribosylaminoformimino)-1-(5-phosphoribosyl)-imidazole-4-carboxamide (R04037, EC 3.5.4.19). Catalysed by phosphoribosyl-AMP cyclohydrolase / phosphoribosyl-ATP pyrophosphohydrolase: CCU_26180.
Step 4: 5-(5-Phospho-D-ribosylaminoformimino)-1-(5-phosphoribosyl)-imidazole-4-carboxamide <=> N-(5'-Phospho-D-1'-ribulosylformimino)-5-amino-1-(5''-phospho-D-ribosyl)-4-imidazolecarboxamide (R04640, EC 5.3.1.16). Catalysed by phosphoribosylformimino-5-aminoimidazole carboxamide ribotide isomerase: CCU_17760.
Step 5: N-(5'-Phospho-D-1'-ribulosylformimino)-5-amino-1-(5''-phospho-D-ribosyl)-4-imidazolecarboxamide => D-erythro-1-(Imidazol-4-yl)glycerol 3-phosphate. N-(5'-Phospho-D-1'-ribulosylformimino)-5-amino-1-(5''-phospho-D-ribosyl)-4-imidazolecarboxamide + L-Glutamine <=> D-erythro-1-(Imidazol-4-yl)glycerol 3-phosphate + 1-(5'-Phosphoribosyl)-5-amino-4-imidazolecarboxamide + L-Glutamate (R04558, EC 4.3.2.10). Catalysed by imidazole glycerol-phosphate synthase subunit HisF: CCU_25200; imidazole glycerol-phosphate synthase subunit HisH: CCU_25190.
Step 6: D-erythro-1-(Imidazol-4-yl)glycerol 3-phosphate => 3-(Imidazol-4-yl)-2-oxopropyl phosphate. D-erythro-1-(Imidazol-4-yl)glycerol 3-phosphate <=> 3-(Imidazol-4-yl)-2-oxopropyl phosphate + H2O (R03457, EC 4.2.1.19). Catalysed by imidazoleglycerol-phosphate dehydratase: CCU_26170.
Step 7: 3-(Imidazol-4-yl)-2-oxopropyl phosphate <=> L-Histidinol phosphate. L-Histidinol phosphate + 2-Oxoglutarate <=> 3-(Imidazol-4-yl)-2-oxopropyl phosphate + L-Glutamate (R03243, EC 2.6.1.9). Catalysed by histidinol-phosphate aminotransferase: CCU_15780.
Step 8: L-Histidinol phosphate => L-Histidinol. Reaction R03013. No gene is listed for this step.
Step 9: L-Histidinol => L-Histidinal. L-Histidinol + NAD+ <=> L-Histidinal + NADH + H+ (R03012, EC 1.1.1.23). Catalysed by histidinol dehydrogenase: CCU_26160.
Step 10: L-Histidinal => L-Histidine. L-Histidinal + H2O + NAD+ <=> L-Histidine + NADH + H+ (R01163, EC 1.1.1.23). Catalysed by histidinol dehydrogenase: CCU_26160.
